Fatty acid biosynthesis - Bradyrhizobium icense
KEGG pathway bic00061
Organism: Bradyrhizobium icense (Prokaryotes > Bacteria > Alphaproteobacteria > Bradyrhizobium)
Derived from the reference map by orthology, which does not show that the pathway is active here.
Class: Metabolism > Lipid metabolism

Fatty acid biosynthesis, elongation (module M00083, complete in this genome):
1) Acetyl-[acyl-carrier protein] + Malonyl-[acyl-carrier protein] => Acetoacetyl-[acp]. Acetyl-[acyl-carrier protein] + Malonyl-[acyl-carrier protein] <=> Acetoacetyl-[acp] + CO2 + Acyl-carrier protein (R04355, EC 2.3.1.179, 2.3.1.41). Catalysed by 3-oxoacyl-[acyl-carrier-protein] synthase I: LMTR13_00730; 3-oxoacyl-[acyl-carrier-protein] synthase II: LMTR13_15020, LMTR13_15025, LMTR13_22675, LMTR13_30265.
2) Acetoacetyl-[acp] <=> (3R)-3-Hydroxybutanoyl-[acyl-carrier protein]. (3R)-3-Hydroxybutanoyl-[acyl-carrier protein] + NADP+ <=> Acetoacetyl-[acp] + NADPH + H+ (R04533, EC 1.1.1.100). Catalysed by 3-oxoacyl-[acyl-carrier protein] reductase: LMTR13_03680, LMTR13_03710, LMTR13_22685, LMTR13_29690, LMTR13_32245, LMTR13_34345, LMTR13_35065.
3) (3R)-3-Hydroxybutanoyl-[acyl-carrier protein] <=> But-2-enoyl-[acyl-carrier protein]. (3R)-3-Hydroxybutanoyl-[acyl-carrier protein] <=> But-2-enoyl-[acyl-carrier protein] + H2O (R04428, EC 4.2.1.59). Catalysed by 3-hydroxyacyl-[acyl-carrier protein] dehydratase / trans-2-decenoyl-[acyl-carrier protein] isomerase: LMTR13_00725, LMTR13_01165; 3-hydroxyacyl-[acyl-carrier-protein] dehydratase: LMTR13_15030, LMTR13_19035.
4) But-2-enoyl-[acyl-carrier protein] <=> Butyryl-[acp]. Butyryl-[acp] + NAD+ <=> But-2-enoyl-[acyl-carrier protein] + NADH + H+ (R04429, EC 1.3.1.9). Catalysed by enoyl-[acyl-carrier protein] reductase I: LMTR13_14330, LMTR13_30420; enoyl-[acyl-carrier protein] reductase / trans-2-enoyl-CoA reductase (NAD+): LMTR13_00735. Alternatively: Butyryl-[acp] + NADP+ <=> But-2-enoyl-[acyl-carrier protein] + NADPH + H+ (R04430, EC 1.3.1.10). Catalysed by enoyl-[acyl-carrier protein] reductase I: LMTR13_14330, LMTR13_30420.
5) Butyryl-[acp] + Malonyl-[acyl-carrier protein] => 3-Oxohexanoyl-[acp]. Butyryl-[acp] + Malonyl-[acyl-carrier protein] <=> 3-Oxohexanoyl-[acp] + CO2 + Acyl-carrier protein (R04952, EC 2.3.1.179, 2.3.1.41). Catalysed by 3-oxoacyl-[acyl-carrier-protein] synthase I: LMTR13_00730; 3-oxoacyl-[acyl-carrier-protein] synthase II: LMTR13_15020, LMTR13_15025, LMTR13_22675, LMTR13_30265.
6) 3-Oxohexanoyl-[acp] <=> (3R)-3-Hydroxyhexanoyl-[acyl-carrier protein]. (3R)-3-Hydroxyhexanoyl-[acyl-carrier protein] + NADP+ <=> 3-Oxohexanoyl-[acp] + NADPH + H+ (R04953, EC 1.1.1.100). Catalysed by 3-oxoacyl-[acyl-carrier protein] reductase: LMTR13_03680, LMTR13_03710, LMTR13_22685, LMTR13_29690, LMTR13_32245, LMTR13_34345, LMTR13_35065.
7) (3R)-3-Hydroxyhexanoyl-[acyl-carrier protein] <=> trans-Hex-2-enoyl-[acp]. (3R)-3-Hydroxyhexanoyl-[acyl-carrier protein] <=> trans-Hex-2-enoyl-[acp] + H2O (R04954, EC 4.2.1.59). Catalysed by 3-hydroxyacyl-[acyl-carrier protein] dehydratase / trans-2-decenoyl-[acyl-carrier protein] isomerase: LMTR13_00725, LMTR13_01165; 3-hydroxyacyl-[acyl-carrier-protein] dehydratase: LMTR13_15030, LMTR13_19035.
8) trans-Hex-2-enoyl-[acp] <=> Hexanoyl-[acp]. Hexanoyl-[acp] + NAD+ <=> trans-Hex-2-enoyl-[acp] + NADH + H+ (R04955, EC 1.3.1.9). Catalysed by enoyl-[acyl-carrier protein] reductase I: LMTR13_14330, LMTR13_30420; enoyl-[acyl-carrier protein] reductase / trans-2-enoyl-CoA reductase (NAD+): LMTR13_00735. Alternatively: Hexanoyl-[acp] + NADP+ <=> trans-Hex-2-enoyl-[acp] + NADPH + H+ (R04956, EC 1.3.1.10). Catalysed by enoyl-[acyl-carrier protein] reductase I: LMTR13_14330, LMTR13_30420.
9) Hexanoyl-[acp] + Malonyl-[acyl-carrier protein] => 3-Oxooctanoyl-[acp]. Hexanoyl-[acp] + Malonyl-[acyl-carrier protein] <=> 3-Oxooctanoyl-[acp] + CO2 + Acyl-carrier protein (R04957, EC 2.3.1.179, 2.3.1.41). Catalysed by 3-oxoacyl-[acyl-carrier-protein] synthase I: LMTR13_00730; 3-oxoacyl-[acyl-carrier-protein] synthase II: LMTR13_15020, LMTR13_15025, LMTR13_22675, LMTR13_30265.
10) 3-Oxooctanoyl-[acp] <=> (3R)-3-Hydroxyoctanoyl-[acyl-carrier protein]. (3R)-3-Hydroxyoctanoyl-[acyl-carrier protein] + NADP+ <=> 3-Oxooctanoyl-[acp] + NADPH + H+ (R04536, EC 1.1.1.100). Catalysed by 3-oxoacyl-[acyl-carrier protein] reductase: LMTR13_03680, LMTR13_03710, LMTR13_22685, LMTR13_29690, LMTR13_32245, LMTR13_34345, LMTR13_35065.
11) (3R)-3-Hydroxyoctanoyl-[acyl-carrier protein] <=> trans-Oct-2-enoyl-[acp]. (3R)-3-Hydroxyoctanoyl-[acyl-carrier protein] <=> trans-Oct-2-enoyl-[acp] + H2O (R04537, EC 4.2.1.59). Catalysed by 3-hydroxyacyl-[acyl-carrier protein] dehydratase / trans-2-decenoyl-[acyl-carrier protein] isomerase: LMTR13_00725, LMTR13_01165; 3-hydroxyacyl-[acyl-carrier-protein] dehydratase: LMTR13_15030, LMTR13_19035.
12) trans-Oct-2-enoyl-[acp] <=> Octanoyl-[acp]. Octanoyl-[acp] + NAD+ <=> trans-Oct-2-enoyl-[acp] + NADH + H+ (R04958, EC 1.3.1.9). Catalysed by enoyl-[acyl-carrier protein] reductase I: LMTR13_14330, LMTR13_30420; enoyl-[acyl-carrier protein] reductase / trans-2-enoyl-CoA reductase (NAD+): LMTR13_00735. Alternatively: Octanoyl-[acp] + NADP+ <=> trans-Oct-2-enoyl-[acp] + NADPH + H+ (R04959, EC 1.3.1.10). Catalysed by enoyl-[acyl-carrier protein] reductase I: LMTR13_14330, LMTR13_30420.
13) Octanoyl-[acp] + Malonyl-[acyl-carrier protein] => 3-Oxodecanoyl-[acp]. Octanoyl-[acp] + Malonyl-[acyl-carrier protein] <=> 3-Oxodecanoyl-[acp] + CO2 + Acyl-carrier protein (R04960, EC 2.3.1.179, 2.3.1.41). Catalysed by 3-oxoacyl-[acyl-carrier-protein] synthase I: LMTR13_00730; 3-oxoacyl-[acyl-carrier-protein] synthase II: LMTR13_15020, LMTR13_15025, LMTR13_22675, LMTR13_30265.
14) 3-Oxodecanoyl-[acp] <=> (3R)-3-Hydroxydecanoyl-[acyl-carrier protein]. (3R)-3-Hydroxydecanoyl-[acyl-carrier protein] + NADP+ <=> 3-Oxodecanoyl-[acp] + NADPH (R04534, EC 1.1.1.100). Catalysed by 3-oxoacyl-[acyl-carrier protein] reductase: LMTR13_03680, LMTR13_03710, LMTR13_22685, LMTR13_29690, LMTR13_32245, LMTR13_34345, LMTR13_35065.
15) (3R)-3-Hydroxydecanoyl-[acyl-carrier protein] <=> trans-Dec-2-enoyl-[acp]. (3R)-3-Hydroxydecanoyl-[acyl-carrier protein] <=> trans-Dec-2-enoyl-[acp] + H2O (R04535, EC 4.2.1.59). Catalysed by 3-hydroxyacyl-[acyl-carrier protein] dehydratase / trans-2-decenoyl-[acyl-carrier protein] isomerase: LMTR13_00725, LMTR13_01165; 3-hydroxyacyl-[acyl-carrier-protein] dehydratase: LMTR13_15030, LMTR13_19035.
16) trans-Dec-2-enoyl-[acp] <=> Decanoyl-[acp]. Decanoyl-[acp] + NAD+ <=> trans-Dec-2-enoyl-[acp] + NADH + H+ (R04961, EC 1.3.1.9). Catalysed by enoyl-[acyl-carrier protein] reductase I: LMTR13_14330, LMTR13_30420; enoyl-[acyl-carrier protein] reductase / trans-2-enoyl-CoA reductase (NAD+): LMTR13_00735. Alternatively: Decanoyl-[acp] + NADP+ <=> trans-Dec-2-enoyl-[acp] + NADPH + H+ (R04962, EC 1.3.1.10). Catalysed by enoyl-[acyl-carrier protein] reductase I: LMTR13_14330, LMTR13_30420.
17) Decanoyl-[acp] + Malonyl-[acyl-carrier protein] => 3-Oxododecanoyl-[acp]. Decanoyl-[acp] + Malonyl-[acyl-carrier protein] <=> 3-Oxododecanoyl-[acp] + CO2 + Acyl-carrier protein (R04963, EC 2.3.1.179, 2.3.1.41). Catalysed by 3-oxoacyl-[acyl-carrier-protein] synthase I: LMTR13_00730; 3-oxoacyl-[acyl-carrier-protein] synthase II: LMTR13_15020, LMTR13_15025, LMTR13_22675, LMTR13_30265.
18) 3-Oxododecanoyl-[acp] <=> (3R)-3-Hydroxydodecanoyl-[acyl-carrier protein]. (3R)-3-Hydroxydodecanoyl-[acyl-carrier protein] + NADP+ <=> 3-Oxododecanoyl-[acp] + NADPH + H+ (R04964, EC 1.1.1.100). Catalysed by 3-oxoacyl-[acyl-carrier protein] reductase: LMTR13_03680, LMTR13_03710, LMTR13_22685, LMTR13_29690, LMTR13_32245, LMTR13_34345, LMTR13_35065.
19) (3R)-3-Hydroxydodecanoyl-[acyl-carrier protein] <=> trans-Dodec-2-enoyl-[acp]. (3R)-3-Hydroxydodecanoyl-[acyl-carrier protein] <=> trans-Dodec-2-enoyl-[acp] + H2O (R04965, EC 4.2.1.59). Catalysed by 3-hydroxyacyl-[acyl-carrier protein] dehydratase / trans-2-decenoyl-[acyl-carrier protein] isomerase: LMTR13_00725, LMTR13_01165; 3-hydroxyacyl-[acyl-carrier-protein] dehydratase: LMTR13_15030, LMTR13_19035.
20) trans-Dodec-2-enoyl-[acp] <=> Dodecanoyl-[acyl-carrier protein]. Dodecanoyl-[acyl-carrier protein] + NAD+ <=> trans-Dodec-2-enoyl-[acp] + NADH + H+ (R04724, EC 1.3.1.9). Catalysed by enoyl-[acyl-carrier protein] reductase I: LMTR13_14330, LMTR13_30420; enoyl-[acyl-carrier protein] reductase / trans-2-enoyl-CoA reductase (NAD+): LMTR13_00735. Alternatively: Dodecanoyl-[acyl-carrier protein] + NADP+ <=> trans-Dodec-2-enoyl-[acp] + NADPH + H+ (R04725, EC 1.3.1.10). Catalysed by enoyl-[acyl-carrier protein] reductase I: LMTR13_14330, LMTR13_30420.
21) Dodecanoyl-[acyl-carrier protein] + Malonyl-[acyl-carrier protein] => 3-Oxotetradecanoyl-[acp]. Dodecanoyl-[acyl-carrier protein] + Malonyl-[acyl-carrier protein] <=> 3-Oxotetradecanoyl-[acp] + CO2 + Acyl-carrier protein (R04726, EC 2.3.1.179, 2.3.1.41). Catalysed by 3-oxoacyl-[acyl-carrier-protein] synthase I: LMTR13_00730; 3-oxoacyl-[acyl-carrier-protein] synthase II: LMTR13_15020, LMTR13_15025, LMTR13_22675, LMTR13_30265.
22) 3-Oxotetradecanoyl-[acp] <=> (3R)-3-Hydroxytetradecanoyl-[acyl-carrier protein]. (3R)-3-Hydroxytetradecanoyl-[acyl-carrier protein] + NADP+ <=> 3-Oxotetradecanoyl-[acp] + NADPH + H+ (R04566, EC 1.1.1.100). Catalysed by 3-oxoacyl-[acyl-carrier protein] reductase: LMTR13_03680, LMTR13_03710, LMTR13_22685, LMTR13_29690, LMTR13_32245, LMTR13_34345, LMTR13_35065.
23) (3R)-3-Hydroxytetradecanoyl-[acyl-carrier protein] <=> trans-Tetradec-2-enoyl-[acp]. (3R)-3-Hydroxytetradecanoyl-[acyl-carrier protein] <=> trans-Tetradec-2-enoyl-[acp] + H2O (R04568, EC 4.2.1.59). Catalysed by 3-hydroxyacyl-[acyl-carrier protein] dehydratase / trans-2-decenoyl-[acyl-carrier protein] isomerase: LMTR13_00725, LMTR13_01165; 3-hydroxyacyl-[acyl-carrier-protein] dehydratase: LMTR13_15030, LMTR13_19035.
24) trans-Tetradec-2-enoyl-[acp] <=> Tetradecanoyl-[acp]. Tetradecanoyl-[acp] + NAD+ <=> trans-Tetradec-2-enoyl-[acp] + NADH + H+ (R04966, EC 1.3.1.9). Catalysed by enoyl-[acyl-carrier protein] reductase I: LMTR13_14330, LMTR13_30420; enoyl-[acyl-carrier protein] reductase / trans-2-enoyl-CoA reductase (NAD+): LMTR13_00735. Alternatively: Tetradecanoyl-[acp] + NADP+ <=> trans-Tetradec-2-enoyl-[acp] + NADPH + H+ (R04967, EC 1.3.1.10). Catalysed by enoyl-[acyl-carrier protein] reductase I: LMTR13_14330, LMTR13_30420.
25) Tetradecanoyl-[acp] + Malonyl-[acyl-carrier protein] => 3-Oxohexadecanoyl-[acp]. Tetradecanoyl-[acp] + Malonyl-[acyl-carrier protein] <=> 3-Oxohexadecanoyl-[acp] + CO2 + Acyl-carrier protein (R04968, EC 2.3.1.179, 2.3.1.41). Catalysed by 3-oxoacyl-[acyl-carrier-protein] synthase I: LMTR13_00730; 3-oxoacyl-[acyl-carrier-protein] synthase II: LMTR13_15020, LMTR13_15025, LMTR13_22675, LMTR13_30265.
26) 3-Oxohexadecanoyl-[acp] <=> (3R)-3-Hydroxypalmitoyl-[acyl-carrier protein]. (3R)-3-Hydroxypalmitoyl-[acyl-carrier protein] + NADP+ <=> 3-Oxohexadecanoyl-[acp] + NADPH + H+ (R04543, EC 1.1.1.100). Catalysed by 3-oxoacyl-[acyl-carrier protein] reductase: LMTR13_03680, LMTR13_03710, LMTR13_22685, LMTR13_29690, LMTR13_32245, LMTR13_34345, LMTR13_35065.
27) (3R)-3-Hydroxypalmitoyl-[acyl-carrier protein] <=> trans-Hexadec-2-enoyl-[acp]. (3R)-3-Hydroxypalmitoyl-[acyl-carrier protein] <=> trans-Hexadec-2-enoyl-[acp] + H2O (R04544, EC 4.2.1.59). Catalysed by 3-hydroxyacyl-[acyl-carrier protein] dehydratase / trans-2-decenoyl-[acyl-carrier protein] isomerase: LMTR13_00725, LMTR13_01165; 3-hydroxyacyl-[acyl-carrier-protein] dehydratase: LMTR13_15030, LMTR13_19035.
28) trans-Hexadec-2-enoyl-[acp] <=> Hexadecanoyl-[acp]. Hexadecanoyl-[acp] + NAD+ <=> trans-Hexadec-2-enoyl-[acp] + NADH + H+ (R04969, EC 1.3.1.9). Catalysed by enoyl-[acyl-carrier protein] reductase I: LMTR13_14330, LMTR13_30420; enoyl-[acyl-carrier protein] reductase / trans-2-enoyl-CoA reductase (NAD+): LMTR13_00735. Alternatively: Hexadecanoyl-[acp] + NADP+ <=> trans-Hexadec-2-enoyl-[acp] + NADPH + H+ (R04970, EC 1.3.1.10). Catalysed by enoyl-[acyl-carrier protein] reductase I: LMTR13_14330, LMTR13_30420.

Fatty acid biosynthesis, initiation (module M00082, complete in this genome):
1) Acetyl-CoA <=> Malonyl-CoA. ATP + Acetyl-CoA + HCO3- <=> ADP + Orthophosphate + Malonyl-CoA (R00742, EC 6.4.1.2). Catalysed by acetyl-CoA carboxylase, biotin carboxylase subunit: LMTR13_21580; acetyl-CoA carboxylase carboxyl transferase subunit alpha: LMTR13_01685; acetyl-CoA carboxylase carboxyl transferase subunit beta: LMTR13_00575; acetyl-CoA carboxylase biotin carboxyl carrier protein: LMTR13_21575; acetyl-CoA/propionyl-CoA/long-chain acyl-CoA carboxylase, biotin carboxylase, biotin carboxyl carrier protein: LMTR13_24375.
2) Malonyl-CoA => Malonyl-[acyl-carrier protein]. Malonyl-CoA + Acyl-carrier protein <=> CoA + Malonyl-[acyl-carrier protein] (R01626, EC 2.3.1.39). Catalysed by [acyl-carrier-protein] S-malonyltransferase: LMTR13_22690.
3) From the substrate of step 1: Acetyl-CoA => Acetyl-[acyl-carrier protein]. Reaction R01624. No gene is listed for this step.
4) Acetyl-[acyl-carrier protein] + Malonyl-[acyl-carrier protein] => Acetoacetyl-[acp]. Reaction R04355 (LMTR13_00730, LMTR13_15020, LMTR13_15025, LMTR13_22675, LMTR13_30265), as in step 1 of module M00083.
* Alternative to steps 3-4: Acetyl-CoA + Malonyl-[acyl-carrier protein] => Acetoacetyl-[acp]. Acetyl-CoA + Malonyl-[acyl-carrier protein] <=> Acetoacetyl-[acp] + CoA + CO2 (R10707, EC 2.3.1.180). Catalysed by 3-oxoacyl-[acyl-carrier-protein] synthase III: LMTR13_18385.

Further reactions:
* Hexadecanoic acid => Palmitoyl-CoA. ATP + Hexadecanoic acid + CoA <=> AMP + Palmitoyl-CoA + Diphosphate (R01280, EC 6.2.1.3). Catalysed by long-chain-fatty-acid---CoA ligase: LMTR13_03525, LMTR13_10870, LMTR13_14885, LMTR13_25360, LMTR13_28520, LMTR13_30210, LMTR13_34725, LMTR13_35415, LMTR13_35860, LMTR13_36795, LMTR13_36835.
* Acyl-[acyl-carrier protein] + Malonyl-[acyl-carrier protein] => 3-Oxoacyl-[acyl-carrier protein]. Acyl-[acyl-carrier protein] + Malonyl-[acyl-carrier protein] <=> 3-Oxoacyl-[acyl-carrier protein] + CO2 + Acyl-carrier protein (R02768, EC 2.3.1.179, 2.3.1.41). Catalysed by 3-oxoacyl-[acyl-carrier-protein] synthase I: LMTR13_00730; 3-oxoacyl-[acyl-carrier-protein] synthase II: LMTR13_15020, LMTR13_15025, LMTR13_22675, LMTR13_30265.
* 3-Oxoacyl-[acyl-carrier protein] <=> (3R)-3-Hydroxyacyl-[acyl-carrier protein]. (3R)-3-Hydroxyacyl-[acyl-carrier protein] + NADP+ <=> 3-Oxoacyl-[acyl-carrier protein] + NADPH + H+ (R02767, EC 1.1.1.100). Catalysed by 3-oxoacyl-[acyl-carrier protein] reductase: LMTR13_03680, LMTR13_03710, LMTR13_22685, LMTR13_29690, LMTR13_32245, LMTR13_34345, LMTR13_35065.
* (3R)-3-Hydroxyacyl-[acyl-carrier protein] <=> trans-2,3-Dehydroacyl-[acyl-carrier protein]. (3R)-3-Hydroxyacyl-[acyl-carrier protein] <=> trans-2,3-Dehydroacyl-[acyl-carrier protein] + H2O (R10208, EC 4.2.1.59). Catalysed by 3-hydroxyacyl-[acyl-carrier protein] dehydratase / trans-2-decenoyl-[acyl-carrier protein] isomerase: LMTR13_00725, LMTR13_01165; 3-hydroxyacyl-[acyl-carrier-protein] dehydratase: LMTR13_15030, LMTR13_19035.
* trans-2,3-Dehydroacyl-[acyl-carrier protein] <=> Acyl-[acyl-carrier protein]. Acyl-[acyl-carrier protein] + NAD+ <=> trans-2,3-Dehydroacyl-[acyl-carrier protein] + NADH + H+ (R01403, EC 1.3.1.9). Catalysed by enoyl-[acyl-carrier protein] reductase I: LMTR13_14330, LMTR13_30420; enoyl-[acyl-carrier protein] reductase / trans-2-enoyl-CoA reductase (NAD+): LMTR13_00735.
* trans-2,3-Dehydroacyl-[acyl-carrier protein] <=> Acyl-[acyl-carrier protein]. Acyl-[acyl-carrier protein] + NADP+ <=> trans-2,3-Dehydroacyl-[acyl-carrier protein] + NADPH + H+ (R01404, EC 1.3.1.10). Catalysed by enoyl-[acyl-carrier protein] reductase I: LMTR13_14330, LMTR13_30420.
* Hexadecanoyl-[acp] + Malonyl-[acyl-carrier protein] => 3-Oxostearoyl-[acp]. Hexadecanoyl-[acp] + Malonyl-[acyl-carrier protein] <=> 3-Oxostearoyl-[acp] + Acyl-carrier protein + CO2 (R07762, EC 2.3.1.179, 2.3.1.41). Catalysed by 3-oxoacyl-[acyl-carrier-protein] synthase I: LMTR13_00730; 3-oxoacyl-[acyl-carrier-protein] synthase II: LMTR13_15020, LMTR13_15025, LMTR13_22675, LMTR13_30265.
* 3-Oxostearoyl-[acp] <=> (3R)-3-Hydroxyoctadecanoyl-[acyl-carrier protein]. 3-Oxostearoyl-[acp] + NADPH + H+ <=> (3R)-3-Hydroxyoctadecanoyl-[acyl-carrier protein] + NADP+ (R07763, EC 1.1.1.100). Catalysed by 3-oxoacyl-[acyl-carrier protein] reductase: LMTR13_03680, LMTR13_03710, LMTR13_22685, LMTR13_29690, LMTR13_32245, LMTR13_34345, LMTR13_35065.
* (3R)-3-Hydroxyoctadecanoyl-[acyl-carrier protein] <=> (2E)-Octadecenoyl-[acp]. (3R)-3-Hydroxyoctadecanoyl-[acyl-carrier protein] <=> (2E)-Octadecenoyl-[acp] + H2O (R07764, EC 2.3.1.-, 4.2.1.-). Catalysed by 3-hydroxyacyl-[acyl-carrier-protein] dehydratase: LMTR13_15030, LMTR13_19035.
* (2E)-Octadecenoyl-[acp] <=> Octadecanoyl-[acyl-carrier protein]. (2E)-Octadecenoyl-[acp] + NADH + H+ <=> Octadecanoyl-[acyl-carrier protein] + NAD+ (R07765, EC 1.3.1.9). Catalysed by enoyl-[acyl-carrier protein] reductase I: LMTR13_14330, LMTR13_30420.
* trans-Dec-2-enoyl-[acp] <=> cis-Dec-3-enoyl-[acp] (R07639, EC 5.3.3.14). Catalysed by 3-hydroxyacyl-[acyl-carrier protein] dehydratase / trans-2-decenoyl-[acyl-carrier protein] isomerase: LMTR13_00725, LMTR13_01165.
* Long-chain fatty acid => Long-chain acyl-CoA. ATP + Long-chain fatty acid + CoA <=> AMP + Diphosphate + Long-chain acyl-CoA (R00390, EC 6.2.1.3). Catalysed by long-chain-fatty-acid---CoA ligase: LMTR13_03525, LMTR13_10870, LMTR13_14885, LMTR13_25360, LMTR13_28520, LMTR13_30210, LMTR13_34725, LMTR13_35415, LMTR13_35860, LMTR13_36795, LMTR13_36835.

Other genes on the map:
* LMTR13_22680: acyl carrier protein [K02078]

Compounds on the reference map, across all species:
Acetyl-CoA; Malonyl-CoA; Palmitoyl-CoA; Acyl-[acyl-carrier protein]; Acyl-carrier protein; Hexadecanoic acid; Malonate; Long-chain fatty acid; 3-Oxoacyl-[acyl-carrier protein]; trans-2,3-Dehydroacyl-[acyl-carrier protein]; (9Z)-Octadecenoic acid; Oleoyl-[acyl-carrier protein]; Malonyl-[acyl-carrier protein]; (3R)-3-Hydroxyacyl-[acyl-carrier protein]; Octadecanoic acid; Decanoic acid; Dodecanoic acid; Long-chain acyl-CoA; Acetyl-[acyl-carrier protein]; Octadecanoyl-[acyl-carrier protein]; cis-Dec-3-enoyl-[acp]; But-2-enoyl-[acyl-carrier protein]; (3R)-3-Hydroxybutanoyl-[acyl-carrier protein]; (3R)-3-Hydroxydecanoyl-[acyl-carrier protein]; (3R)-3-Hydroxyoctanoyl-[acyl-carrier protein]; (3R)-3-Hydroxypalmitoyl-[acyl-carrier protein]; (3R)-3-Hydroxytetradecanoyl-[acyl-carrier protein]; Dodecanoyl-[acyl-carrier protein]; Acetoacetyl-[acp]; Butyryl-[acp]; 3-Oxohexanoyl-[acp]; (3R)-3-Hydroxyhexanoyl-[acyl-carrier protein]; trans-Hex-2-enoyl-[acp]; Hexanoyl-[acp]; 3-Oxooctanoyl-[acp]; trans-Oct-2-enoyl-[acp]; Octanoyl-[acp]; 3-Oxodecanoyl-[acp]; trans-Dec-2-enoyl-[acp]; Decanoyl-[acp]; 3-Oxododecanoyl-[acp]; (3R)-3-Hydroxydodecanoyl-[acyl-carrier protein]; trans-Dodec-2-enoyl-[acp]; 3-Oxotetradecanoyl-[acp]; trans-Tetradec-2-enoyl-[acp]; Tetradecanoyl-[acp]; 3-Oxohexadecanoyl-[acp]; trans-Hexadec-2-enoyl-[acp]; Hexadecanoyl-[acp]; Octanoic acid; Tetradecanoic acid; (9Z)-Hexadecenoic acid; 3-Oxostearoyl-[acp]; (3R)-3-Hydroxyoctadecanoyl-[acyl-carrier protein]; (2E)-Octadecenoyl-[acp]; Hexadecenoyl-[acyl-carrier protein]; Long-chain acyl-[acyl-carrier protein]; n-7 Unsaturated acyl-[acyl-carrier protein]

Modules complete in this genome:
* beta-Oxidation, acyl-CoA synthesis (M00086)
* Fatty acid biosynthesis, initiation (M00082)
* Fatty acid biosynthesis, elongation (M00083)

Related pathways:
* Citrate cycle (TCA cycle); Fatty acid degradation; beta-Alanine metabolism; Glycerolipid metabolism; Glycerophospholipid metabolism; Pyruvate metabolism; Lipoic acid metabolism
